# Biotin metabolism - Pukyongiella litopenaei
KEGG pathway thas00780
Organism: Pukyongiella litopenaei (Prokaryotes > Bacteria > Alphaproteobacteria > Pukyongiella)
Derived from the reference map by orthology, which does not show that the pathway is active here.
Class: Metabolism > Metabolism of cofactors and vitamins

Pimeloyl-ACP biosynthesis, BioC-BioH pathway, malonyl-ACP => pimeloyl-ACP (module M00572, partly present):
Step 1: Malonyl-[acyl-carrier protein] => Malonyl-[acp] methyl ester. Reaction R09543. No gene is listed for this step.
Step 2: Malonyl-[acp] methyl ester => 3-Ketoglutaryl-[acp] methyl ester. Malonyl-[acp] methyl ester + Malonyl-[acyl-carrier protein] <=> 3-Ketoglutaryl-[acp] methyl ester + CO2 + Acyl-carrier protein (R10115, EC 2.3.1.179, 2.3.1.41). Catalysed by 3-oxoacyl-[acyl-carrier-protein] synthase I: fabB (C6Y53_10795); 3-oxoacyl-[acyl-carrier-protein] synthase II: fabF (C6Y53_12910).
Step 3: 3-Ketoglutaryl-[acp] methyl ester => 3-Hydroxyglutaryl-[acp] methyl ester. 3-Ketoglutaryl-[acp] methyl ester + NADPH + H+ <=> 3-Hydroxyglutaryl-[acp] methyl ester + NADP+ (R10116, EC 1.1.1.100). Catalysed by 3-oxoacyl-[acyl-carrier protein] reductase: C6Y53_04805, C6Y53_12085, fabG (C6Y53_12890), fabG (C6Y53_13125), C6Y53_13780, C6Y53_15340.
Step 4: 3-Hydroxyglutaryl-[acp] methyl ester => Enoylglutaryl-[acp] methyl ester. 3-Hydroxyglutaryl-[acp] methyl ester <=> Enoylglutaryl-[acp] methyl ester + H2O (R10117, EC 4.2.1.59). Catalysed by 3-hydroxyacyl-[acyl-carrier-protein] dehydratase: fabZ (C6Y53_16650).
Step 5: Enoylglutaryl-[acp] methyl ester => Glutaryl-[acp] methyl ester. Enoylglutaryl-[acp] methyl ester + NADPH + H+ <=> Glutaryl-[acp] methyl ester + NADP+ (R10118, EC 1.3.1.10). Catalysed by enoyl-[acyl-carrier protein] reductase I: C6Y53_10790, fabI (C6Y53_17140).
Step 6: Glutaryl-[acp] methyl ester => 3-Ketopimeloyl-[acp] methyl ester. Glutaryl-[acp] methyl ester + Malonyl-[acyl-carrier protein] <=> 3-Ketopimeloyl-[acp] methyl ester + CO2 + Acyl-carrier protein (R10119, EC 2.3.1.179, 2.3.1.41). Catalysed by 3-oxoacyl-[acyl-carrier-protein] synthase I: fabB; 3-oxoacyl-[acyl-carrier-protein] synthase II: fabF.
Step 7: 3-Ketopimeloyl-[acp] methyl ester => 3-Hydroxypimeloyl-[acp] methyl ester. 3-Ketopimeloyl-[acp] methyl ester + NADPH + H+ <=> 3-Hydroxypimeloyl-[acp] methyl ester + NADP+ (R10120, EC 1.1.1.100). Catalysed by 3-oxoacyl-[acyl-carrier protein] reductase: C6Y53_04805, C6Y53_12085, fabG, C6Y53_13780, C6Y53_15340.
Step 8: 3-Hydroxypimeloyl-[acp] methyl ester => Enoylpimeloyl-[acp] methyl ester. 3-Hydroxypimeloyl-[acp] methyl ester <=> Enoylpimeloyl-[acp] methyl ester + H2O (R10121, EC 4.2.1.59). Catalysed by 3-hydroxyacyl-[acyl-carrier-protein] dehydratase: fabZ.
Step 9: Enoylpimeloyl-[acp] methyl ester => Pimeloyl-[acyl-carrier protein] methyl ester. Enoylpimeloyl-[acp] methyl ester + NADPH + H+ <=> Pimeloyl-[acyl-carrier protein] methyl ester + NADP+ (R10122, EC 1.3.1.10). Catalysed by enoyl-[acyl-carrier protein] reductase I: C6Y53_10790, fabI.
Step 10: Pimeloyl-[acyl-carrier protein] methyl ester => Pimeloyl-[acyl-carrier protein]. Pimeloyl-[acyl-carrier protein] methyl ester + H2O <=> Pimeloyl-[acyl-carrier protein] + Methanol (R09725, EC 3.1.1.85). Catalysed by pimeloyl-[acyl-carrier protein] methyl ester esterase: C6Y53_01335.

Further reactions:
- Biotin => Biotinyl-5'-AMP. ATP + Biotin <=> Diphosphate + Biotinyl-5'-AMP (R01074, EC 6.3.4.15). Catalysed by BirA family transcriptional regulator, biotin operon repressor / biotin---[acetyl-CoA-carboxylase] ligase: C6Y53_05390.
- Biotinyl-5'-AMP => Holo-[carboxylase]. Biotinyl-5'-AMP + Apo-[carboxylase] <=> AMP + Holo-[carboxylase] (R05145, EC 6.3.4.15). Catalysed by BirA family transcriptional regulator, biotin operon repressor / biotin---[acetyl-CoA-carboxylase] ligase: C6Y53_05390.
- Biotin sulfoxide => Biotin. Biotin sulfoxide + NADPH + H+ <=> Biotin + NADP+ + H2O (R10127, EC 1.-.-.-). Catalysed by biotin/methionine sulfoxide reductase: C6Y53_12710, C6Y53_13775.
